Organism: Kumtagia ephedrae. Proteins placed by automatic annotation (unreviewed entries).

Sub-pathway: FAD from FMN
Step 1 of 1: FAD synthase (EC 2.7.7.2); riboflavin kinase (EC 2.7.1.26). Genes: C7I84_10390 (A0A2P7SF32)
  FMN + ATP + H(+) = FAD + diphosphate [RHEA:17237]
  riboflavin + ATP = FMN + ADP + H(+) [RHEA:14357]

Pathway: FAD biosynthesis (cofactor biosynthesis) in Kumtagia ephedrae.
